Organism: Sorghum bicolor
Source: SorghumBicolorCyc table of 20230103 (computationally predicted pathway/genome database)
The source copy stores no step order; order and directions below are inferred from shared metabolites.

Reaction steps:
1. H2O + 3-phospho-D-glycerate => D-glycerate + phosphate (EC 3.1.3.38; location: periplasm (sensu Gram-negative Bacteria))
   no enzyme is linked to this step in the database
2. D-glycerate + NAD(P)+ <=> hydroxypyruvate + NAD(P)H + H+ (EC 1.1.1.81)
   enzyme: hydroxypyruvate reductase, encoded by Sobic.004G001300, Sobic.006G005300, Sobic.006G004700, Sobic.006G005200, Sobic.006G004900, Sobic.006G004600, Sobic.006G014000, Sobic.002G032900
3. glycine + hydroxypyruvate <=> glyoxylate + L-serine (EC 2.6.1.45)
   no enzyme is linked to this step in the database
4. L-alanine + hydroxypyruvate <=> pyruvate + L-serine (EC 2.6.1.51)
   enzyme: serine--pyruvate aminotransferase, encoded by Sobic.007G213700
   follows step 2

Genes (9): Sobic.004G001300, Sobic.006G005300, Sobic.006G004700, Sobic.006G005200, Sobic.006G004900, Sobic.006G004600, Sobic.006G014000, Sobic.002G032900, Sobic.007G213700

This is the pathway L-serine biosynthesis II

Identifier: PWY-8011
Synonyms: glycerate–serine pathway
Pathway class: L-serine Biosynthesis
Linked pathways: 3-phospho-D-glycerate -> glycolysis IV (plant cytosol)
Expected taxonomic range: Viridiplantae
Expected taxonomic range: Viridiplantae
References: PMID 29593770, 10970181, 9177031, 21205613, 23098902, 13385257, 4315933

Summary (from the reference record of this pathway):
General Background L-serine biosynthesis is a major metabolic pathway in many organisms. Its end product, L-serine, is not only used in protein synthesis, but also as a precursor for the biosynthesis of glycine, cysteine, tryptophan, and phospholipids. In addition, it directly or indirectly serves as a source of one-carbon units for the biosynthesis of various compounds. Three different L-serine biosynthetic pathways operate in plants. The best studied pathway occurs in relation to photorespiration, where serine is formed from two molecules of glycine. Another pathway, which operates in plastids and forms 3-phosphooxypyruvate as an intermediate, is described in L-serine biosynthesis I. The third pathway, described here, is initiated in the cytosol and involves a (R)-glycerate intermediate. Sbout This Pathway The glycerate–serine pathway is initiated in the cytosol by the enzyme EC 3.1.3.38, 3-phosphoglycerate phosphatase (PGA phosphatase). This enzyme, which has been described in 1971 [PMID 10970181], has not been studied since and the gene encoding it is not known yet. The enzyme has a broad specificity, but 3-phospho-D-glycerate is its preferred substrate. It is confined to the cytosol and is active at low pH (optimum pH 5.9). Its activity was found high in a C4 plant (sorghum), where serine formation via the photorespiratory pathway is very limited due to a low or absent photorespiration. So far PGA phosphatase has only been reported from plants. The second step of the pathway is catalyzed by isoforms of glycerate dehydrogenase/hydroxypyruvate reductases (HPRs). Three isoforms of hydroxypyruvate reductase have been described in plants - a peroxisomal form (HPR1) [PMID 9177031], a cytosolic form (HPR2) [PMID 3548703, 3281657, 16667010, 2039466, 18952776], and a plastidal form (HPR3) [PMID 16666441, 21205613]. While the cytosolic isoform is the most relevant to this cytosolic pathway, it is not impossible that the pathway occurs under certain conditions also in the peroxisome or plastid [PMID 29593770]. Enzymes catalyzing the last step of the pathway, aminotransferases that form L-serine from hydroxypyruvate, exist in the peroxisome, cytosol and plastid [PMID 21205613]. The reaction can proceed with either L-alanine (EC 2.6.1.51, serine—pyruvate transaminase) or glycine (EC 2.6.1.45, serine—glyoxylate transaminase) as the amino group donor. The Arabidopsis enzyme AGT1, which is classified as EC 2.6.1.14, asparagine—oxo-acid transaminase, can transaminate hydroxypyruvate using L-alanine, L-asparagine, glycine and other amino acids [PMID 23098902]. While the first enzyme of the pathway has so far been described only from plants, the later steps of the pathway, resulting in the production of L-serine from (R)-glycerate, have been described from animals [PMID 13385257] and bacteria [PMID 4315933].
